# Lysine biosynthesis - Lactococcus sp. NH2-7C
KEGG pathway lacn00300
Organism: Lactococcus sp. NH2-7C (Prokaryotes > Bacteria > Bacilli > Lactococcus)
Projected from a reference pathway through KEGG orthologs, so not all of it need apply to this organism.
Only part of this genome's gene assignments is listed here.
Class: Metabolism > Amino acid metabolism

[Reactions]
  L-Aspartate 4-semialdehyde => (2S,4S)-4-Hydroxy-2,3,4,5-tetrahydrodipicolinate. L-Aspartate 4-semialdehyde + Pyruvate <=> (2S,4S)-4-Hydroxy-2,3,4,5-tetrahydrodipicolinate + H2O (R10147, EC 4.3.3.7). Catalysed by 4-hydroxy-tetrahydrodipicolinate synthase: dapA (QJV49_03040).
  (2S,4S)-4-Hydroxy-2,3,4,5-tetrahydrodipicolinate => 2,3,4,5-Tetrahydrodipicolinate. 2,3,4,5-Tetrahydrodipicolinate + NAD+ + H2O <=> (2S,4S)-4-Hydroxy-2,3,4,5-tetrahydrodipicolinate + NADH + H+ (R04198, EC 1.17.1.8). Catalysed by 4-hydroxy-tetrahydrodipicolinate reductase: dapB (QJV49_02750).
  (2S,4S)-4-Hydroxy-2,3,4,5-tetrahydrodipicolinate => 2,3,4,5-Tetrahydrodipicolinate. 2,3,4,5-Tetrahydrodipicolinate + NADP+ + H2O <=> (2S,4S)-4-Hydroxy-2,3,4,5-tetrahydrodipicolinate + NADPH + H+ (R04199, EC 1.17.1.8). Catalysed by 4-hydroxy-tetrahydrodipicolinate reductase: dapB.
  2,3,4,5-Tetrahydrodipicolinate => N-Succinyl-2-L-amino-6-oxoheptanedioate. Succinyl-CoA + 2,3,4,5-Tetrahydrodipicolinate + H2O <=> CoA + N-Succinyl-2-L-amino-6-oxoheptanedioate (R04365, EC 2.3.1.117). Catalysed by 2,3,4,5-tetrahydropyridine-2,6-dicarboxylate N-succinyltransferase: dapD (QJV49_08830).
  UDP-N-acetylmuramoyl-L-alanyl-gamma-D-glutamyl-meso-2,6-diaminopimelate => UDP-N-acetylmuramoyl-L-alanyl-D-glutamyl-6-carboxy-L-lysyl-D-alanyl-D-alanine. ATP + UDP-N-acetylmuramoyl-L-alanyl-gamma-D-glutamyl-meso-2,6-diaminopimelate + D-Alanyl-D-alanine <=> ADP + Orthophosphate + UDP-N-acetylmuramoyl-L-alanyl-D-glutamyl-6-carboxy-L-lysyl-D-alanyl-D-alanine (R04617, EC 6.3.2.10). Catalysed by UDP-N-acetylmuramoyl-tripeptide--D-alanyl-D-alanine ligase: murF (QJV49_09165).
  L-Homoserine <=> L-Aspartate 4-semialdehyde. L-Homoserine + NAD+ <=> L-Aspartate 4-semialdehyde + NADH + H+ (R01773, EC 1.1.1.3). Catalysed by homoserine dehydrogenase: QJV49_00600.
  L-Homoserine <=> L-Aspartate 4-semialdehyde. L-Homoserine + NADP+ <=> L-Aspartate 4-semialdehyde + NADPH + H+ (R01775, EC 1.1.1.3). Catalysed by homoserine dehydrogenase: QJV49_00600.
